Pathway: Quorum sensing - Flavobacterium gilvum
KEGG pathway fgl02024
Organism: Flavobacterium gilvum (Prokaryotes > Bacteria > Bacteroidota > Flavobacterium)
Projected from a reference pathway through KEGG orthologs, so not all of it need apply to this organism.
Class: Cellular Processes > Cellular community - prokaryotes

## Genes
- EM308_15980: anthranilate synthase component I [K01657; EC 4.1.3.27]
- EM308_15985: aminodeoxychorismate/anthranilate synthase component II [K01658; EC 4.1.3.27]
- EM308_08730: phenazine biosynthesis protein PhzF [K06998; EC 5.3.3.17]
- EM308_13960: DNA-binding response regulator [K07667]
- EM308_10320: long-chain fatty acid--CoA ligase [K01897; EC 6.2.1.3]
- EM308_17805: riboflavin biosynthesis protein RibD [K11752; EC 3.5.4.26, 1.1.1.193]
- EM308_04540: RND transporter [K18139]
- EM308_14590: RND transporter [K18139]
- EM308_09100: membrane protein insertase YidC [K03217]
- EM308_16850: hypothetical protein [K14645; EC 3.4.21.-]
- EM308_08775: protein translocase subunit SecDF [K12257]
- EM308_08030: preprotein translocase subunit SecE [K03073]
- EM308_07190: preprotein translocase subunit SecG [K03075]
- EM308_00910: preprotein translocase subunit SecY [K03076]
- EM308_09415: preprotein translocase subunit YajC [K03210]
- secA (EM308_17035): preprotein translocase subunit SecA [K03070; EC 7.4.2.8]
- EM308_16680: signal recognition particle-docking protein FtsY [K03110]
- EM308_00245: signal recognition particle protein [K03106; EC 3.6.5.4]
